A KEGG organism pathway
Organism: Actinobacillus suis ATCC 33415 (Prokaryotes > Bacteria > other Gammaproteobacteria > Actinobacillus)
The steps and any description are KEGG's general ones. This genome's genes are matched to them by orthology.

Interactions and regulation (reference wiring, genes placed by orthology):
ASU1_07275 [ptsI] activates ASU1_07270 [ptsH] by phosphorylation.
ASU1_07270 [ptsH] activates ASU1_07280 [crr], ASU1_07255 [scrA], ASU1_08270 [bglF], the complex of ASU1_06965 [treB] + ASU1_07280 [crr], the complex of ASU1_09350 [manZ]/ASU1_10725 [manZ] + ASU1_09345 [manY]/ASU1_10720 [manY] + ASU1_09340 [manX]/ASU1_10715 [manX] and the complex of ulaA + ASU1_09115 [ulaC] + ASU1_09120 [ulaB]/ASU1_09640 [ulaB] by phosphorylation.
ASU1_07280 [crr] is linked to D-Glucose 6-phosphate (relation type not given).
The complex of ASU1_09350 [manZ]/ASU1_10725 [manZ] + ASU1_09345 [manY]/ASU1_10720 [manY] + ASU1_09340 [manX]/ASU1_10715 [manX] is linked to D-Mannose 6-phosphate (relation type not given).
ASU1_07280 [crr] is linked to Maltose 6'-phosphate/D-Glucose 6-phosphate (relation type not given).
ASU1_08270 [bglF] is linked to Arbutin 6-phosphate/Salicin 6-phosphate (relation type not given).
ASU1_07255 [scrA] is linked to Sucrose 6-phosphate (relation type not given).
ASU1_07280 [crr] is linked to Arbutin 6-phosphate/Salicin 6-phosphate/6-Phospho-beta-D-glucosyl-(1,4)-D-glucose (relation type not given).
ASU1_07280 [crr] is linked to N-Acetylmuramic acid 6-phosphate (relation type not given).
The complex of ASU1_06965 [treB] + ASU1_07280 [crr] is linked to alpha,alpha'-Trehalose 6-phosphate (relation type not given).
The complex of ulaA + ASU1_09115 [ulaC] + ASU1_09120 [ulaB]/ASU1_09640 [ulaB] is linked to L-Ascorbate 6-phosphate (relation type not given).
ASU1_07275 [ptsI] activates ASU1_02215 [fruB]/ASU1_07270 [ptsH] by phosphorylation.
ASU1_02215 [fruB]/ASU1_07270 [ptsH] activates ASU1_02205 [fruA] by phosphorylation.
D-Glucose is linked to ASU1_07280 [crr] (relation type not given).
D-Mannose is linked to the complex of ASU1_09350 [manZ]/ASU1_10725 [manZ] + ASU1_09345 [manY]/ASU1_10720 [manY] + ASU1_09340 [manX]/ASU1_10715 [manX] (relation type not given).
fruK is linked to beta-D-Fructose 1,6-bisphosphate (relation type not given).
Maltose/D-Glucose is linked to ASU1_07280 [crr] (relation type not given).
Sucrose is linked to ASU1_07255 [scrA] (relation type not given).
Arbutin/Salicin is linked to ASU1_08270 [bglF] (relation type not given).
Arbutin/Salicin/Cellobiose is linked to ASU1_07280 [crr] (relation type not given).
Nitrogen is linked to ASU1_05385 [ptsN] (relation type not given).
alpha,alpha-Trehalose is linked to the complex of ASU1_06965 [treB] + ASU1_07280 [crr] (relation type not given).
N-Acetylmuramate is linked to ASU1_07280 [crr] (relation type not given).
Ascorbate is linked to the complex of ulaA + ASU1_09115 [ulaC] + ASU1_09120 [ulaB]/ASU1_09640 [ulaB] (relation type not given).

Genes:
ASU1_07275: phosphoenolpyruvate-protein phosphotransferase [K08483; EC 2.7.3.9]
ASU1_07270: PTS system phosphocarrier protein HPr [K02784]
ASU1_07280: PTS system glucose-specific transporter subunit [K02777; EC 2.7.1.-]
ASU1_07255: PTS system sucrose-specific transporter subunit IIBC [K02810; EC 2.7.1.211]
ASU1_08270: PTS system beta-glucoside-specific transporter subunit IIABC [K02757; EC 2.7.1.-]
ASU1_06965: PTS system trehalose(maltose)-specific transporter subunits IIBC [K02819; EC 2.7.1.201]
ASU1_09340: PTS system mannose-specific EIIAB component [K02794; EC 2.7.1.191]
ASU1_10715: PTS system mannose-specific transporter subunits IIAB [K02794; EC 2.7.1.191]
ASU1_09345: PTS system mannose-specific transporter subunit IIC [K02795]
ASU1_10720: PTS system mannose-specific transporter subunit IIC [K02795]
ASU1_09350: PTS system mannose-specific transporter subunit IID [K02796]
ASU1_10725: PTS system mannose-specific transporter subunit IID [K02796]
ASU1_09115: Ascorbate-specific phosphotransferase enzyme IIA component [K02821; EC 2.7.1.194]
ASU1_09120: PTS system ascorbate-specific transporter subunits IICB [K02822; EC 2.7.1.194]
ASU1_09640: PTS system galactitol-specific transporter subunit IIB [K02822; EC 2.7.1.194]
ulaA (ASU1_09635): PTS system ascorbate-specific transporter subunit IIC [K03475]
ASU1_02215: bifunctional PTS system fructose-specific transporter subunit IIA/HPr protein [K11183; EC 2.7.1.202]
ASU1_02205: PTS system fructose-specific EIIBC component [K02770; EC 2.7.1.202]
fruK (ASU1_02210): 1-phosphofructokinase [K00882; EC 2.7.1.56]
ASU1_05385: PTS system, nitrogen regulatory IIA-like protein [K02806; EC 2.7.1.-]

Name of this pathway: Phosphotransferase system (PTS) - Actinobacillus suis ATCC 33415
KEGG pathway ass02060
Class: Environmental Information Processing > Membrane transport

The phosphoenolpyruvate (PEP)-dependent phosphotransferase system (PTS) is a major mechanism used by bacteria for uptake of carbohydrates, particularly hexoses, hexitols, and disaccharides, where the source of energy is from PEP. The PTS consists of two general components, enzyme I (EI) and histidine phosphocarrier protein (HPr), and of membrane-bound sugar specific permeases (enzymes II). Each enzyme II (EII) complex consists of one or two hydrophobic integral membrane domains (domains C and D) and two hydrophilic domains (domains A and B). EII complexes may exist as distinct proteins or as a single multidomain protein. The PTS catalyzes the uptake of carbohydrates and their conversion into their respective phosphoesters during transport. There are four successive phosphoryl transfers in the PTS. Initial autophosphorylation of EI, using PEP as a substrate, is followed by transfer of the phosphoryl group from EI to HPr. EIIA catalyzes the self-phosphoryl transfer from HPr after which the phosphoryl group is transferred to histidine or cysteine residues of EIIB. The sugar is transported through the membrane-bound EIIC and is phosphorylated by the appropriate sugar-specific EIIB.
